MapMan bin: misc > peroxidases
Species: Physcomitrium patens
Database: MapMan bin assignment (MapMan 3, cosmoss V1.6)
Identifier: 26.12
Parent bin: misc

Genes assigned to this bin (59):
- Pp1s354_23V6.1
- Pp1s55_121V6.1
- Pp1s256_84V6.1
- Pp1s256_82V6.1
- Pp1s306_26V6.1
- Pp1s1_614V6.1
- Pp1s67_214V6.2
- Pp1s104_177V6.2
- Pp1s256_49V6.1
- Pp1s60_103V6.1
- Pp1s46_76V6.1
- Pp1s22_167V6.1
- Pp1s356_14V6.1
- Pp1s433_15V6.1
- Pp1s81_174V6.1
- Pp1s67_214V6.3
- Pp1s201_38V6.1
- Pp1s219_8V6.1
- Pp1s1_302V6.1
- Pp1s104_177V6.1
- Pp1s306_39V6.1
- Pp1s56_54V6.1
- Pp1s433_15V6.2
- Pp1s67_214V6.4
- Pp1s67_214V6.5
- Pp1s55_121V6.2
- Pp1s37_275V6.1
- Pp1s35_32V6.1
- Pp1s56_140V6.1
- Pp1s1060_1V6.1
- Pp1s381_53V6.1
- Pp1s20_77V6.1
- Pp1s26_77V6.1
- Pp1s114_160V6.1
- Pp1s306_37V6.1
- Pp1s256_80V6.2
- Pp1s256_80V6.1
- Pp1s22_159V6.1
- Pp1s112_96V6.1
- Pp1s232_69V6.1
- Pp1s104_177V6.3
- Pp1s8_186V6.1
- Pp1s385_42V6.1
- Pp1s178_39V6.1
- Pp1s159_150V6.1
- Pp1s184_82V6.1
- Pp1s201_73V6.1
- Pp1s67_214V6.1
- Pp1s112_99V6.1
- Pp1s146_95V6.1
- Pp1s114_162V6.1
- Pp1s855_1V6.1
- Pp1s60_86V6.1
- Pp1s277_34V6.1
- Pp1s25_74V6.1
- Pp1s309_93V6.1
- Pp1s219_6V6.1
- Pp1s43_154V6.1
- Pp1s47_273V6.1
